Bile acid biosynthesis in Camelus dromedarius

Class: Lipid metabolism. Proteins placed by automatic annotation (unreviewed entries).

Member: cholesterol 7alpha-monooxygenase (EC 1.14.14.23). Genes: Cadr_000027407 (A0A5N4CC76)
  cholesterol + reduced [NADPH--hemoprotein reductase] + O2 = 7alpha-hydroxycholesterol + oxidized [NADPH--hemoprotein reductase] + H2O + H(+) [RHEA:21812]
